# Pentose phosphate pathway - Flavobacterium adiutor
KEGG pathway fadi00030
Organism: Flavobacterium adiutor (Prokaryotes > Bacteria > Bacteroidota > Flavobacterium)
Derived from the reference map by orthology, which does not show that the pathway is active here.
Only part of this genome's gene assignments is listed here.
Class: Metabolism > Carbohydrate metabolism

The pentose phosphate pathway is a process of glucose turnover that produces NADPH as reducing equivalents and pentoses as essential parts of nucleotides. There are two different phases in the pathway. One is irreversible oxidative phase in which glucose-6P is converted to ribulose-5P by oxidative decarboxylation, and NADPH is generated. The other is reversible non-oxidative phase in which phosphorylated sugars are interconverted to generate xylulose-5P, ribulose-5P, and ribose-5P. Phosphoribosyl pyrophosphate (PRPP) formed from ribose-5P is an activated compound used in the biosynthesis of histidine and purine/pyrimidine nucleotides. This pathway map also shows the Entner-Doudoroff pathway where 6-P-gluconate is dehydrated and then cleaved into pyruvate and glyceraldehyde-3P.

## Reactions
- D-Fructose 6-phosphate => D-Fructose 1,6-bisphosphate. ATP + D-Fructose 6-phosphate <=> ADP + D-Fructose 1,6-bisphosphate (R00756, EC 2.7.1.11). Catalysed by 6-phosphofructokinase 1: pfkA (ACNC7R_08645).
